superpathway of acetyl-CoA biosynthesis

Organism: Citrullus lanatus subsp. vulgaris cv. Charleston Gray
Source: WatermelonCyc enzyme list, placed on PMN pathways by enzyme name (computationally predicted pathway/genome database)

Steps:
[acetyl-CoA biosynthesis III (from citrate)]
1. citrate + coenzyme A + ATP => oxaloacetate + acetyl-CoA + phosphate + ADP (EC 2.3.3.8; ATP-CITRATE-PRO-S--LYASE-RXN)
   enzyme: ATP-citrate synthase, encoded by CLCG06G004580, CLCG03G017830, CLCG08G017860
[pyruvate decarboxylation to acetyl CoA]
2. coenzyme A + a [pyruvate dehydrogenase E2 protein] N6-S-acetyldihydrolipoyl-L-lysine => acetyl-CoA + a [pyruvate dehydrogenase E2 protein] N6-dihydrolipoyl-L-lysine (EC 2.3.1.12; RXN0-1133)
   enzyme: lipoate acetyltransferase, encoded by CLCG07G013880, CLCG08G008000, CLCG09G010430, CLCG09G010440, CLCG05G022820
   follows step 4
3. a [pyruvate dehydrogenase E2 protein] N6-dihydrolipoyl-L-lysine + NAD+ => a [pyruvate dehydrogenase E2 protein] N6-lipoyl-L-lysine + NADH + H+ (EC 1.8.1.4; RXN0-1132)
   enzyme: dihydrolipoamide dehydrogenase, encoded by CLCG06G004670, CLCG05G006730
4. pyruvate + a [pyruvate dehydrogenase E2 protein] N6-lipoyl-L-lysine + H+ => a [pyruvate dehydrogenase E2 protein] N6-S-acetyldihydrolipoyl-L-lysine + CO2 (EC 1.2.4.1; RXN0-1134)
   enzyme: pyruvate:[dihydrolipoyllysine-residue acetyltransferase]-lipoyllysine 2-oxidoreductase, encoded by CLCG08G007440, CLCG03G006760, CLCG05G024910, CLCG06G001850, CLCG06G002270

Genes (15): CLCG06G004580, CLCG03G017830, CLCG08G017860, CLCG07G013880, CLCG08G008000, CLCG09G010430, CLCG09G010440, CLCG05G022820, CLCG06G004670, CLCG05G006730, CLCG08G007440, CLCG03G006760, CLCG05G024910, CLCG06G001850, CLCG06G002270

Identifier: PWY-5173
Pathway class: Acetyl-CoA Biosynthesis
Sub-pathways: acetyl-CoA biosynthesis III (from citrate); pyruvate decarboxylation to acetyl CoA
Linked pathways: pyruvate -> Calvin-Benson-Bassham cycle -> glycolysis IV (plant cytosol)
Evidence in the reference record: curator inference

Summary (from the reference record of this pathway):
Acetyl-CoA is a central metabolite that plays important roles in many aspects of metabolism. In plant cells, there are at least four distinct acetyl-CoA pools in different subcellular compartments, the cytosol, the mitochondrion, the plastid, and the microbody. Each pool is used in the biosynthesis of distinct metabolites in the corresponding subcellular location. The cytosolic acetyl-CoAs are substrates for the synthesis of many secondary metabolites including flavonoids and terpenoids, and very long chain fatty acids which are themselves substrates for storage lipids and cuticle waxes. The mitochondrial acetyl-CoAs feed into the TCA cycle for the generation of energy and reducing power. The plastid acetyl-CoAs serve as precursors of de novo fatty acid biosynthesis. In the glyoxysome, acetyl-CoAs generated from the breakdown of storage lipids are converted to carbohydrates via the glyoxylate cycle and gluconeogenesis. Research advances in the recent years have addressed questions concerning where the individual acetyl-CoA pools are made from, especially for the mitochondrial, plastid and cytosolic pools. In the mitochondrion and plastid, acetyl-CoA is derived from pyruvate by pyruvate dehydrogenase complex composed of three enzyme activities, pyruvate dehydrogenase, dihydrolipoyl acetyltransferase, and dihydrolipoyl dehydrogenase. Pyruvate is generated from glycolysis in the cytosol which then enters the mitochondrion. In the plastid, pyruvate is generated from the Calvin cycle. Plants have two forms of pyruvate dehydrogenase complex, one in the plastid and the other in the mitochondrion. The two complexes differ in many aspects of enzyme characteristics and regulations. In the cytosol, acetyl-CoA is generated from citrate, which itself is derived from the TCA cycle and exported out of the mitochondrion. The conversion of citrate to acetyl-CoA is catalyzed by citrate-ATP lyase. This enzyme activity has only been detected in plants and vertebrates.
